A KEGG organism pathway
Organism: Anaeromyxobacter sp. Fw109-5 (Prokaryotes > Bacteria > Myxococcota > Anaeromyxobacter)
The steps and any description are KEGG's general ones. This genome's genes are matched to them by orthology.

Reaction sequence 1
(1) Pyruvate + Thiamin diphosphate => 2-(alpha-Hydroxyethyl)thiamine diphosphate. Pyruvate + Thiamin diphosphate <=> 2-(alpha-Hydroxyethyl)thiamine diphosphate + CO2 (R00014, EC 1.2.4.1). Catalysed by pyruvate dehydrogenase E1 component subunit alpha: Anae109_1993; pyruvate dehydrogenase E1 component subunit beta: Anae109_1994; pyruvate dehydrogenase E1 component: Anae109_4128.
(2) 2-(alpha-Hydroxyethyl)thiamine diphosphate + Enzyme N6-(lipoyl)lysine <=> [Dihydrolipoyllysine-residue acetyltransferase] S-acetyldihydrolipoyllysine + Thiamin diphosphate (R03270, EC 1.2.4.1). Catalysed by pyruvate dehydrogenase E1 component subunit alpha: Anae109_1993; pyruvate dehydrogenase E1 component subunit beta: Anae109_1994; pyruvate dehydrogenase E1 component: Anae109_4128.
(3) [Dihydrolipoyllysine-residue acetyltransferase] S-acetyldihydrolipoyllysine => Acetyl-CoA + Enzyme N6-(dihydrolipoyl)lysine. Acetyl-CoA + Enzyme N6-(dihydrolipoyl)lysine <=> CoA + [Dihydrolipoyllysine-residue acetyltransferase] S-acetyldihydrolipoyllysine (R02569, EC 2.3.1.12). Catalysed by pyruvate dehydrogenase E2 component (dihydrolipoyllysine-residue acetyltransferase): Anae109_1995, Anae109_4127.
* Alternative to steps 1-3: Pyruvate => Acetyl-CoA. Pyruvate + CoA + NAD+ <=> Acetyl-CoA + CO2 + NADH + H+ (R00209, EC 1.2.1.104). Catalysed by pyruvate dehydrogenase E1 component subunit alpha: Anae109_1993; pyruvate dehydrogenase E1 component subunit beta: Anae109_1994; pyruvate dehydrogenase E1 component: Anae109_4128; dihydrolipoyl dehydrogenase: Anae109_1998; pyruvate dehydrogenase E2 component (dihydrolipoyllysine-residue acetyltransferase): Anae109_1995, Anae109_4127. Alternatively: 2 Reduced ferredoxin + Acetyl-CoA + CO2 + 2 H+ <=> 2 Oxidized ferredoxin + Pyruvate + CoA (R01196, EC 1.2.7.1). Catalysed by pyruvate-ferredoxin/flavodoxin oxidoreductase: Anae109_0236. Alternatively: Pyruvate + CoA + Oxidized flavodoxin <=> Acetyl-CoA + CO2 + Reduced flavodoxin (R10866, EC 1.2.8.1). Catalysed by pyruvate-ferredoxin/flavodoxin oxidoreductase: Anae109_0236.
(4) Enzyme N6-(dihydrolipoyl)lysine <=> Enzyme N6-(lipoyl)lysine. Enzyme N6-(dihydrolipoyl)lysine + NAD+ <=> Enzyme N6-(lipoyl)lysine + NADH + H+ (R07618, EC 1.8.1.4). Catalysed by dihydrolipoyl dehydrogenase: Anae109_1998.

Reaction sequence 2
(1) Glycine + Lipoylprotein <=> [Protein]-S8-aminomethyldihydrolipoyllysine + CO2 (R03425, EC 1.4.4.2). Catalysed by glycine cleavage system P protein (glycine dehydrogenase) subunit 1: Anae109_2524; glycine cleavage system P protein (glycine dehydrogenase) subunit 2: Anae109_2525.
(2) [Protein]-S8-aminomethyldihydrolipoyllysine + Tetrahydrofolate <=> Dihydrolipoylprotein + 5,10-Methylenetetrahydrofolate + Ammonia (R04125, EC 2.1.2.10). Catalysed by glycine cleavage system T protein (aminomethyltransferase): Anae109_2522.
(3) Dihydrolipoylprotein <=> Lipoylprotein. Dihydrolipoylprotein + NAD+ <=> Lipoylprotein + NADH + H+ (R03815, EC 1.8.1.4). Catalysed by dihydrolipoyl dehydrogenase: Anae109_1998.
(4) From the substrate of step 2: Glycine + Tetrahydrofolate => Ammonia + 5,10-Methylenetetrahydrofolate. Glycine + Tetrahydrofolate + NAD+ <=> 5,10-Methylenetetrahydrofolate + Ammonia + CO2 + NADH + H+ (R01221, EC 1.4.1.27). Catalysed by glycine cleavage system P protein (glycine dehydrogenase) subunit 1: Anae109_2524; glycine cleavage system P protein (glycine dehydrogenase) subunit 2: Anae109_2525; dihydrolipoyl dehydrogenase: Anae109_1998; glycine cleavage system T protein (aminomethyltransferase): Anae109_2522; glycine cleavage system H protein: Anae109_1802, Anae109_1804, Anae109_2523, Anae109_4278.

Reaction sequence 3 (genes listed for only part of it)
(1) Octanoyl-[acp] => [Lipoyl-carrier protein E2]-N6-octanoyl-L-lysine. Reaction R12427. No gene is listed for this step.
(2) [Lipoyl-carrier protein E2]-N6-octanoyl-L-lysine => Enzyme N6-(dihydrolipoyl)lysine. [Lipoyl-carrier protein E2]-N6-octanoyl-L-lysine + [Fe-S] cluster scaffold protein carrying a [4Fe-4S]2+ cluster + 2 S-Adenosyl-L-methionine + 2 Reduced [2Fe-2S] ferredoxin + 8 H+ <=> Enzyme N6-(dihydrolipoyl)lysine + [Fe-S] cluster scaffold protein + 2 Hydrogen sulfide + 4 Fe2+ + 2 L-Methionine + 2 5'-Deoxyadenosine + 2 Oxidized [2Fe-2S] ferredoxin (R12423, EC 2.8.1.8). Catalysed by lipoyl synthase: Anae109_1992.
(3) From the substrate of step 1: Octanoyl-[acp] => [Glycine cleavage system H]-N6-octanoyl-L-lysine. Reaction R12428. No gene is listed for this step.
(4) [Glycine cleavage system H]-N6-octanoyl-L-lysine => Dihydrolipoylprotein. [Glycine cleavage system H]-N6-octanoyl-L-lysine + [Fe-S] cluster scaffold protein carrying a [4Fe-4S]2+ cluster + 2 S-Adenosyl-L-methionine + 2 Reduced [2Fe-2S] ferredoxin + 8 H+ <=> Dihydrolipoylprotein + [Fe-S] cluster scaffold protein + 2 Hydrogen sulfide + 4 Fe2+ + 2 L-Methionine + 2 5'-Deoxyadenosine + 2 Oxidized [2Fe-2S] ferredoxin (R12424, EC 2.8.1.8). Catalysed by lipoyl synthase: Anae109_1992.

Further reactions
* 2-Oxoglutarate + Thiamin diphosphate => 3-Carboxy-1-hydroxypropyl-ThPP. 2-Oxoglutarate + Thiamin diphosphate <=> 3-Carboxy-1-hydroxypropyl-ThPP + CO2 (R00621, EC 1.2.4.2). Catalysed by 2-oxoglutarate dehydrogenase E1 component: Anae109_0829.
* 3-Carboxy-1-hydroxypropyl-ThPP + Enzyme N6-(lipoyl)lysine <=> [Dihydrolipoyllysine-residue succinyltransferase] S-succinyldihydrolipoyllysine + Thiamin diphosphate (R03316, EC 1.2.4.2). Catalysed by 2-oxoglutarate dehydrogenase E1 component: Anae109_0829.
* [Dihydrolipoyllysine-residue succinyltransferase] S-glutaryldihydrolipoyllysine => Enzyme N6-(dihydrolipoyl)lysine + Glutaryl-CoA. Glutaryl-CoA + Enzyme N6-(dihydrolipoyl)lysine <=> CoA + [Dihydrolipoyllysine-residue succinyltransferase] S-glutaryldihydrolipoyllysine (R02571, EC 2.3.1.61). Catalysed by 2-oxoglutarate dehydrogenase E2 component (dihydrolipoamide succinyltransferase): Anae109_0830.
* [Dihydrolipoyllysine-residue succinyltransferase] S-succinyldihydrolipoyllysine => Succinyl-CoA + Enzyme N6-(dihydrolipoyl)lysine. Succinyl-CoA + Enzyme N6-(dihydrolipoyl)lysine <=> CoA + [Dihydrolipoyllysine-residue succinyltransferase] S-succinyldihydrolipoyllysine (R02570, EC 2.3.1.61). Catalysed by 2-oxoglutarate dehydrogenase E2 component (dihydrolipoamide succinyltransferase): Anae109_0830.

Other genes on the map
* Anae109_1999: lipoate-protein ligase

The pathway described above: Lipoic acid metabolism - Anaeromyxobacter sp. Fw109-5
KEGG pathway afw00785
Class: Metabolism > Metabolism of cofactors and vitamins

Modules complete in this genome
* Glycine cleavage system (M00621)
* Pyruvate oxidation, pyruvate => acetyl-CoA (M00307)
* Lipoic acid biosynthesis, plants and bacteria, octanoyl-ACP => dihydrolipoyl-E2/H (M00881)
